GDP-L-fucose biosynthesis II (from L-fucose)

Organism: Zea mays Ki3
Source: MaizeGDB_E2P2_Ki3 E2P2 pathway table (computationally predicted pathway/genome database)

Steps:
1. L-fucopyranose + ATP => β-L-fucose 1-phosphate + ADP + H+ (EC 2.7.1.52; FUCOKINASE-RXN)
   enzyme: fucokinase, encoded by Zm00029ab001340
2. H+ + β-L-fucose 1-phosphate + GTP => GDP-β-L-fucose + diphosphate (EC 2.7.7.30; 2.7.7.30-RXN)
   enzyme: fucose-1-phosphate guanylyltransferase, encoded by Zm00029ab001340

Genes (1): Zm00029ab001340

Identifier: PWY-6
Synonyms: GDP-L-fucose biosynthesis (salvage pathway)
Pathway class: GDP-sugar Biosynthesis
Evidence in the reference record: author statement, experimental
References: PMID 5704313

Summary (from the reference record of this pathway):
General Information: L-Fucose is an important monosaccharide found in a diverse array of organisms. It is a carbohydrate component of bacterial lipopolysaccharides, mammalian and plant glycoproteins (such as the human antigenic glycoproteins or glycolipids of erythrocyte membranes) and various plant cell wall polysaccharides. It is found in xyloglucans and rhamnogalacturonans I and II. Fucosylation is performed by fucosyltransferases which require the activated form GDP-L-fucose (GDP-Fuc) as the donor substrate. The formation of UDP-Fuc occurs via two routes: a) a salvage pathway leading to the formation of UDP-Fuc from free L-fucose (this pathway), and b) a de novo synthesis route from GDP-D-mannose (GDP-L-fucose biosynthesis I (from GDP-D-mannose)). In plants, biosynthesis of GDP-L-fucose is thought to occur mainly through de novo synthesis. The primary role of the sugar salvage pathways is presumed to be in the recycling of sugars derived from the turnover of macromolecules such as polysaccharides, galactolipids and proteoglycans, which have sugar components. Although the presence of GDP-L-fucose pyrophosphorylase activity in sycamore cell cultures and corn roots has been suggested [PMID 5704313, 646802] no enzyme of this pathway have yet been described in plants.
